Regulon: Prupe.4G003900 targets
Species: Prunus persica
Database: PlantRegMap
Method: promoter motif matches that lie in conserved elements or pass the FunTFBS conservation filter

Targets with a functional binding site (FunTFBS) (11):
Prupe.8G261200, Prupe.4G172400, Prupe.1G346600, Prupe.2G140000, Prupe.4G179800, Prupe.7G034300, Prupe.3G098700, Prupe.5G129200, Prupe.1G381800, Prupe.5G003700, Prupe.7G007400

Targets with a motif in a conserved element (13):
Prupe.5G154800, Prupe.2G310900, Prupe.2G218100, Prupe.7G027900, Prupe.4G215500, Prupe.5G230300, Prupe.6G098600, Prupe.7G029800, Prupe.2G058400, Prupe.4G008200, Prupe.5G068600, Prupe.4G023900, Prupe.3G128100
